L-threonine biosynthesis in Microlunatus kandeliicorticis

Class: Amino-acid biosynthesis. Proteins placed by automatic annotation (unreviewed entries).

Sub-pathway: L-threonine from L-aspartate
Step 1 of 5: aspartate kinase (EC 2.7.2.4). Genes: FHX74_001538 (A0A7W3P5H4)
  L-aspartate + ATP = 4-phospho-L-aspartate + ADP [RHEA:23776]
Step 2 of 5: aspartate-semialdehyde dehydrogenase (EC 1.2.1.11). Genes: asd (FHX74_000342, A0A7W3P4D0)
  L-aspartate 4-semialdehyde + phosphate + NADP(+) = 4-phospho-L-aspartate + NADPH + H(+) [RHEA:24284]
Step 3 of 5: homoserine dehydrogenase (EC 1.1.1.3). Genes: FHX74_003196 (A0A7W3IUS3)
  L-homoserine + NAD(+) = L-aspartate 4-semialdehyde + NADH + H(+) [RHEA:15757]
  L-homoserine + NADP(+) = L-aspartate 4-semialdehyde + NADPH + H(+) [RHEA:15761]
Step 4 of 5: homoserine kinase (EC 2.7.1.39). Genes: thrB (FHX74_003194, A0A7W3IUL5)
  L-homoserine + ATP = O-phospho-L-homoserine + ADP + H(+) [RHEA:13985]
Step 5 of 5: threonine synthase (EC 4.2.3.1). Genes: FHX74_003195 (A0A7W3IUL1)
  O-phospho-L-homoserine + H2O = L-threonine + phosphate [RHEA:10840]
